3-deoxy-D-manno-octulosonate biosynthesis in Neisseria wadsworthii 9715

Class: Carbohydrate biosynthesis. Proteins placed by automatic annotation (unreviewed entries).

Sub-pathway: 3-deoxy-D-manno-octulosonate from D-ribulose 5-phosphate
Step 2 of 3: 3-deoxy-8-phosphooctulonate synthase (EC 2.5.1.55). Genes: kdsA (HMPREF9370_0127, G4CM18)
  D-arabinose 5-phosphate + phosphoenolpyruvate + H2O = 3-deoxy-alpha-D-manno-2-octulosonate-8-phosphate + phosphate [RHEA:14053]
